MapMan bin: Chromatin organisation > post-translational histone modification > histone acetylation > NuA4 histone acetyltransferase complex > assembly platform
Species: Cardamine hirsuta
Database: MapMan bin assignment (PLAZA 5.0)
Identifier: 12.3.1.1.2
Parent bin: Chromatin organisation > post-translational histone modification > histone acetylation > NuA4 histone acetyltransferase complex
Child terms with annotated genes: Chromatin organisation > post-translational histone modification > histone acetylation > NuA4 histone acetyltransferase complex > assembly platform > platform component EAF1 (2); Chromatin organisation > post-translational histone modification > histone acetylation > NuA4 histone acetyltransferase complex > assembly platform > assembly platform component TRA1 (2)

Chromatin organisation > post-translational histone modification > histone acetylation > NuA4 histone acetyltransferase complex > assembly platform > platform component EAF1 (2):
- CARHR101290
- CARHR218580

Chromatin organisation > post-translational histone modification > histone acetylation > NuA4 histone acetyltransferase complex > assembly platform > assembly platform component TRA1 (2):
CARHR108410, CARHR244480
